One subsystem of EMBL GEMs Halonatronum saccharophilum DSM 13868, a genome-scale metabolic model of Halonatronum saccharophilum DSM 13868: 3 reactions and 4 genes.
The model file names no subsystems; reactions are grouped by the subsystem or pathway that their identifiers have in BiGG, VMH, KEGG or MetaCyc, so a group may be only a fragment of its pathway.

- ATP + Deamino-NAD+ + L-Glutamine + H2O -> AMP + L-Glutamate + H+ + NAD+ + Diphosphate in the cytosol. Nicotinate-mononucleotide adenylyltransferase (EC 6.3.5.1), encoded by WP_027339252.1.
- H2O + NMN -> Phosphate + N Ribosylnicotinamide C11H15N2O5 in the cytosol. Nicotinamide ribonucleotide phosphohydrolase (EC 3.1.3.5), encoded by WP_027338759.1.
- Phosphate + N Ribosylnicotinamide C11H15N2O5 <-> H+ + Nicotinamide + Alpha-D-Ribose 1-phosphate in the cytosol. Purine nucleoside phosphorylase (EC 2.4.2.1), encoded by WP_027340024.1 or WP_027340789.1.

Genes: WP_027339252.1, WP_027338759.1, WP_027340024.1, WP_027340789.1

Subsystem: NAD Metabolism